Organism: Oscillatoria nigro-viridis PCC 7112, genome GCF_000317475.1 (Cyanobacteriota); 1 of 2 orthologous groups of one pathway present.

- AsnB, Asparagine synthetase B (glutamine-hydrolyzing) (COG0367; EC 6.3.5.4): OSC7112_RS05035 (WP_041622375.1, 557 aa)
  L-aspartate + L-glutamine + ATP + H2O = L-asparagine + L-glutamate + AMP + diphosphate + H(+)
Not found in this genome: AsnA (COG2502)

Pathway or system: Asparagine biosynthesis.
